# DNA replication - Aeromicrobium wangtongii
KEGG pathway awn03030
Organism: Aeromicrobium wangtongii (Prokaryotes > Bacteria > Actinomycetota > Aeromicrobium)
Genes are placed on KEGG's reference pathway by orthology. The organism may not use every step.
Class: Genetic Information Processing > Replication and repair

A complex network of interacting proteins and enzymes is required for DNA replication. Generally, DNA replication follows a multistep enzymatic pathway. At the DNA replication fork, a DNA helicase (DnaB or MCM complex) precedes the DNA synthetic machinery and unwinds the duplex parental DNA in cooperation with the SSB or RPA. On the leading strand, replication occurs continuously in a 5 to 3 direction, whereas on the lagging strand, DNA replication occurs discontinuously by synthesis and joining of short Okazaki fragments. In prokaryotes, the leading strand replication apparatus consists of a DNA polymerase (pol III core), a sliding clamp (beta), and a clamp loader (gamma delta complex). The DNA primase (DnaG) is needed to form RNA primers. Normally, during replication of the lagging-strand DNA template, an RNA primer is removed either by an RNase H or by the 5 to 3 exonuclease activity of DNA pol I, and the DNA ligase joins the Okazaki fragments. In eukaryotes, three DNA polymerases (alpha, delta, and epsilon) have been identified. DNA primase forms a permanent complex with DNA polymerase alpha. PCNA and RFC function as a clamp and a clamp loader. FEN 1 and RNase H1 remove the RNA from the Okazaki fragments and DNA ligase I joins the DNA.

Genes:
ligA (NQV15_12105): NAD-dependent DNA ligase LigA [K01972; EC 6.5.1.2]
dnaB (NQV15_17870): replicative DNA helicase [K02314; EC 5.6.2.3]
dnaG (NQV15_06125): DNA primase [K02316; EC 2.7.7.101]
polA (NQV15_07245): DNA polymerase I [K02335; EC 2.7.7.7]
NQV15_02045: exonuclease domain-containing protein [K02337; EC 2.7.7.7]
dnaE (NQV15_07045): DNA polymerase III subunit alpha [K02337; EC 2.7.7.7]
dnaN (NQV15_00010): DNA polymerase III subunit beta [K02338; EC 2.7.7.7]
holA (NQV15_05730): DNA polymerase III subunit delta [K02340; EC 2.7.7.7]
NQV15_01475: DNA polymerase III subunit delta' [K02341; EC 2.7.7.7]
NQV15_06790: DEDD exonuclease domain-containing protein [K02342; EC 2.7.7.7]
NQV15_01140: DNA polymerase III subunit gamma and tau [K02343; EC 2.7.7.7]
rnhA (NQV15_04255): ribonuclease HI [K03469; EC 3.1.26.4]
NQV15_09300: ribonuclease HI [K03469; EC 3.1.26.4]
NQV15_11695: ribonuclease HII [K03470; EC 3.1.26.4]
NQV15_06260: bifunctional RNase H/acid phosphatase [K22316; EC 3.1.26.4, 3.1.3.73]
